Biotin biosynthesis in Glycomyces albidus

Class: Cofactor biosynthesis. Proteins placed by automatic annotation (unreviewed entries).

Sub-pathway: 7,8-diaminononanoate from 8-amino-7-oxononanoate (SAM route)
Step 1 of 1: adenosylmethionine--8-amino-7-oxononanoate transaminase (EC 2.6.1.62). Genes: bioA (GFD30_01990, A0A6L5G2H0)
  (8S)-8-amino-7-oxononanoate + S-adenosyl-L-methionine = S-adenosyl-4-methylsulfanyl-2-oxobutanoate + (7R,8S)-7,8-diammoniononanoate [RHEA:16861]

Sub-pathway: biotin from 7,8-diaminononanoate
Step 1 of 2: dethiobiotin synthase (EC 6.3.3.3). Genes: bioD (GFD30_02000, A0A6L5G415)
  (7R,8S)-7,8-diammoniononanoate + CO2 + ATP = (4R,5S)-dethiobiotin + ADP + phosphate + 3 H(+) [RHEA:15805]
Step 2 of 2: biotin synthase (EC 2.8.1.6). Genes: bioB (GFD30_09645, A0A6L5G852)
  (4R,5S)-dethiobiotin + (sulfur carrier)-SH + 2 reduced [2Fe-2S]-[ferredoxin] + 2 S-adenosyl-L-methionine = (sulfur carrier)-H + biotin + 2 5'-deoxyadenosine + 2 L-methionine + 2 oxidized [2Fe-2S]-[ferredoxin] [RHEA:22060]
